Nitrotoluene degradation - Rhizobium rhizogenes K84
KEGG pathway ara00633
Organism: Rhizobium rhizogenes K84 (Prokaryotes > Bacteria > Alphaproteobacteria > Rhizobium)
Genes are placed on KEGG's reference pathway by orthology. The organism may not use every step.
Class: Metabolism > Xenobiotics biodegradation and metabolism

[Reactions]
- Trinitrotoluene => 4-Hydroxylamino-2,6-dinitrotoluene. Trinitrotoluene + 2 NADPH + 2 H+ <=> 4-Hydroxylamino-2,6-dinitrotoluene + 2 NADP+ + H2O (R08014, EC 1.-.-.-). Catalysed by N-ethylmaleimide reductase: nerA (Arad_0319), nerA (Arad_3148), nerA (Arad_7044), nerA (Arad_9019).
- Trinitrotoluene => 4-Hydroxylamino-2,6-dinitrotoluene. Trinitrotoluene + 2 NADH + 2 H+ <=> 4-Hydroxylamino-2,6-dinitrotoluene + 2 NAD+ + H2O (R08017, EC 1.-.-.-). Catalysed by N-ethylmaleimide reductase: nerA.
- Trinitrotoluene => 2-Hydroxylamino-4,6-dinitrotoluene. Trinitrotoluene + 2 NADH + 2 H+ <=> 2-Hydroxylamino-4,6-dinitrotoluene + 2 NAD+ + H2O (R08042, EC 1.-.-.-). Catalysed by N-ethylmaleimide reductase: nerA.
